Protein homeostasis > ubiquitin-proteasome system > N-degron pathways > Pro/N-degron pathway > GID ubiquitination complex > component GID9
Quercus lobata, MapMan bin assignment (PLAZA 5.0)

Identifier: 19.2.1.3.1.9
Parent bin: Protein homeostasis > ubiquitin-proteasome system > N-degron pathways > Pro/N-degron pathway > GID ubiquitination complex

Genes assigned to this bin (1):
- QL08p057473
